Mureine biosynthesis in Vitreoscilla filiformis ATCC 15551

Genome GCF_002222655.1 (Betaproteobacteria); 11 of 11 orthologous groups present.

- MurA, UDP-N-acetylglucosamine enolpyruvyl transferase (COG0766; EC 2.5.1.7): VITFI_RS13465 (WP_089417402.1, 429 aa)
  phosphoenolpyruvate + UDP-N-acetyl-alpha-D-glucosamine = UDP-N-acetyl-3-O-(1-carboxyvinyl)-alpha-D-glucosamine + phosphate
- MurB, UDP-N-acetylmuramate dehydrogenase (COG0812; 1.3.1.98): VITFI_RS11400 (WP_089418120.1, 338 aa)
  UDP-N-acetyl-alpha-D-muramate + NADP(+) = UDP-N-acetyl-3-O-(1-carboxyvinyl)-alpha-D-glucosamine + NADPH + H(+)
- MurC, UDP-N-acetylmuramate-alanine ligase (COG0773; EC 6.3.2.8): VITFI_RS02540 (WP_089415676.1, 468 aa), VITFI_RS15365 (WP_089417727.1, 459 aa)
  UDP-N-acetyl-alpha-D-muramate + L-alanine + ATP = UDP-N-acetyl-alpha-D-muramoyl-L-alanine + ADP + phosphate + H(+)
- MurD, UDP-N-acetylmuramoylalanine-D-glutamate ligase (COG0771; EC 6.3.2.9): VITFI_RS02555 (WP_089415678.1, 521 aa)
  UDP-N-acetyl-alpha-D-muramoyl-L-alanine + D-glutamate + ATP = UDP-N-acetyl-alpha-D-muramoyl-L-alanyl-D-glutamate + ADP + phosphate + H(+)
- MurE, UDP-N-acetylmuramyl tripeptide synthase (COG0769; EC 6.3.2.13): VITFI_RS02570 (WP_089417937.1, 506 aa), VITFI_RS15140 (WP_089417685.1, 857 aa)
  UDP-N-acetyl-alpha-D-muramoyl-L-alanyl-D-glutamate + meso-2,6-diaminopimelate + ATP = UDP-N-acetyl-alpha-D-muramoyl-L-alanyl-gamma-D-glutamyl-meso-2,6-diaminopimelate + ADP + phosphate + H(+)
- MurF, UDP-N-acetylmuramyl pentapeptide synthase (COG0770; EC 6.3.2.10): VITFI_RS02565 (WP_089415680.1, 474 aa)
  UDP-N-acetyl-alpha-D-muramoyl-L-alanyl-gamma-D-glutamyl-L-lysine + D-alanyl-D-alanine + ATP = UDP-N-acetyl-alpha-D-muramoyl-L-alanyl-gamma-D-glutamyl-L-lysyl-D-alanyl-D-alanine + ADP + phosphate + H(+)
- Rfe, UDP-N-acetylmuramyl pentapeptide phosphotransferase/UDP-N-acetylglucosamine-1-phosphate transferase (COG0472; EC 2.7.8.13): VITFI_RS02560 (WP_089415679.1, 393 aa)
  UDP-N-acetyl-alpha-D-muramoyl-L-alanyl-gamma-D-glutamyl-L-lysyl-D-alanyl-D-alanine + di-trans,octa-cis-undecaprenyl phosphate = Mur2Ac(oyl-L-Ala-gamma-D-Glu-L-Lys-D-Ala-D-Ala)-di-trans,octa-cis-undecaprenyl diphosphate + UMP
- MurG, UDP-N-acetylglucosamine:LPS N-acetylglucosamine transferase (COG0707; EC 2.4.1.227): VITFI_RS02545 (WP_089415677.1, 363 aa)
  Mur2Ac(oyl-L-Ala-gamma-D-Glu-L-Lys-D-Ala-D-Ala)-di-trans,octa-cis-undecaprenyl diphosphate + UDP-N-acetyl-alpha-D-glucosamine = beta-D-GlcNAc-(1->4)-Mur2Ac(oyl-L-Ala-gamma-D-Glu-L-Lys-D-Ala-D-Ala)-di-trans,octa-cis-undecaprenyl diphosphate + UDP + H(+)
- MurI, Glutamate racemase (COG0796; EC 5.1.1.3): VITFI_RS12035 (WP_089417166.1, 279 aa)
  L-glutamate = D-glutamate
- DdlA, D-alanine-D-alanine ligase (COG1181; EC 6.3.2.4): VITFI_RS02535 (WP_089417935.1, 320 aa), VITFI_RS15135 (WP_089417684.1, 738 aa), VITFI_RS15140 (WP_089417685.1, 857 aa)
  2 D-alanine + ATP = D-alanyl-D-alanine + ADP + phosphate + H(+)
- Alr, Alanine racemase (COG0787; EC 5.1.1.1): VITFI_RS06060 (WP_089416210.1, 364 aa)
  L-alanine = D-alanine
